Organism: Zalophus californianus. Proteins placed by automatic annotation (unreviewed entries).

Member: tRNA (guanine(46)-N(7))-methyltransferase (EC 2.1.1.33). Genes: METTL1 (A0A6J2D3R5)
  guanosine(46) in tRNA + S-adenosyl-L-methionine = N(7)-methylguanosine(46) in tRNA + S-adenosyl-L-homocysteine [RHEA:42708]
Other members. Genes: WDR4 (A0A6J2CDP7)

Pathway: N(7)-methylguanine-tRNA biosynthesis (trna modification) in Zalophus californianus.
